Chloroalkane and chloroalkene degradation - Halomonas chromatireducens
KEGG pathway hco00625
Organism: Halomonas chromatireducens (Prokaryotes > Bacteria > other Gammaproteobacteria > Halomonas)
Projected from a reference pathway through KEGG orthologs, so not all of it need apply to this organism.
Class: Metabolism > Xenobiotics biodegradation and metabolism

Reactions:
  Formaldehyde => Formate. Formaldehyde + NAD+ + H2O <=> Formate + NADH + H+ (R00604, EC 1.2.1.46). Catalysed by glutathione-independent formaldehyde dehydrogenase: fdhA (LOKO_00460).
  Chloroacetic acid => Glycolate. Chloroacetic acid + H2O <=> Glycolate + Hydrochloric acid (R05287, EC 3.8.1.2, 3.8.1.3). Catalysed by 2-haloacid dehalogenase: hdl_IVa (LOKO_00383), LOKO_02335; haloacetate dehalogenase: LOKO_03590.
  trans-3-Chloro-2-propene-1-ol => trans-3-Chloroallyl aldehyde. trans-3-Chloro-2-propene-1-ol + NAD+ <=> trans-3-Chloroallyl aldehyde + NADH + H+ (R05233, EC 1.1.1.1). Catalysed by S-(hydroxymethyl)glutathione dehydrogenase / alcohol dehydrogenase: frmA (LOKO_02165); alcohol dehydrogenase, propanol-preferring: LOKO_01817.
  cis-3-Chloro-2-propene-1-ol => cis-3-Chloroallyl aldehyde. cis-3-Chloro-2-propene-1-ol + NAD+ <=> cis-3-Chloroallyl aldehyde + NADH + H+ (R05234, EC 1.1.1.1). Catalysed by S-(hydroxymethyl)glutathione dehydrogenase / alcohol dehydrogenase: frmA; alcohol dehydrogenase, propanol-preferring: LOKO_01817.
